Beta-ketoadipate pathway in Saccharopolyspora phatthalungensis

Class: Aromatic compound metabolism. Proteins placed by automatic annotation (unreviewed entries).

Sub-pathway: 5-oxo-4,5-dihydro-2-furylacetate from catechol
Step 3 of 3: muconolactone Delta-isomerase (EC 5.3.3.4). Genes: BJ970_007404 (A0A840QG31)
  (S)-muconolactone = (4,5-dihydro-5-oxofuran-2-yl)-acetate [RHEA:12348]
